A KEGG organism pathway
Organism: Citrobacter youngae (Prokaryotes > Bacteria > Enterobacteria > Citrobacter)
Derived from the reference map by orthology, which does not show that the pathway is active here.

Reaction sequence 1
(1) Phenylacetic acid => Phenylacetyl-CoA. ATP + Phenylacetic acid + CoA <=> AMP + Diphosphate + Phenylacetyl-CoA (R02539, EC 6.2.1.30). Catalysed by phenylacetate-CoA ligase: paaF (CD187_14225).
(2) Phenylacetyl-CoA => 2-(1,2-Epoxy-1,2-dihydrophenyl)acetyl-CoA. Phenylacetyl-CoA + Oxygen + NADPH + H+ <=> 2-(1,2-Epoxy-1,2-dihydrophenyl)acetyl-CoA + H2O + NADP+ (R09838, EC 1.14.13.149). Catalysed by ring-1,2-phenylacetyl-CoA epoxidase subunit PaaA: CD187_14275; ring-1,2-phenylacetyl-CoA epoxidase subunit PaaB: CD187_14270; ring-1,2-phenylacetyl-CoA epoxidase subunit PaaC: paaI (CD187_14265); ring-1,2-phenylacetyl-CoA epoxidase subunit PaaD: paaJ (CD187_14260); ring-1,2-phenylacetyl-CoA epoxidase subunit PaaE: CD187_14255.
(3) 2-(1,2-Epoxy-1,2-dihydrophenyl)acetyl-CoA <=> 2-Oxepin-2(3H)-ylideneacetyl-CoA (R09837, EC 5.3.3.18). Catalysed by 2-(1,2-epoxy-1,2-dihydrophenyl)acetyl-CoA isomerase: paaB (CD187_14245).
(4) 2-Oxepin-2(3H)-ylideneacetyl-CoA => 3-Oxo-5,6-dehydrosuberyl-CoA semialdehyde. 2-Oxepin-2(3H)-ylideneacetyl-CoA + H2O <=> 3-Oxo-5,6-dehydrosuberyl-CoA semialdehyde (R09836, EC 3.3.2.12). Catalysed by oxepin-CoA hydrolase / 3-oxo-5,6-dehydrosuberyl-CoA semialdehyde dehydrogenase: paaN (CD187_14280).
(5) 3-Oxo-5,6-dehydrosuberyl-CoA semialdehyde => 3-Oxo-5,6-dehydrosuberyl-CoA. 3-Oxo-5,6-dehydrosuberyl-CoA semialdehyde + NADP+ + H2O <=> 3-Oxo-5,6-dehydrosuberyl-CoA + NADPH + H+ (R09820, EC 1.2.1.91). Catalysed by oxepin-CoA hydrolase / 3-oxo-5,6-dehydrosuberyl-CoA semialdehyde dehydrogenase: paaN.
(6) 3-Oxo-5,6-dehydrosuberyl-CoA => 5-Carboxy-2-pentenoyl-CoA. 3-Oxo-5,6-dehydrosuberyl-CoA + CoA <=> 5-Carboxy-2-pentenoyl-CoA + Acetyl-CoA (R09839, EC 2.3.1.223). Catalysed by 3-oxo-5,6-didehydrosuberyl-CoA/3-oxoadipyl-CoA thiolase: pcaF (CD187_14230); 2-(1,2-epoxy-1,2-dihydrophenyl)acetyl-CoA isomerase: paaB.
(7) 5-Carboxy-2-pentenoyl-CoA => (3S)-3-Hydroxyadipyl-CoA. 5-Carboxy-2-pentenoyl-CoA + H2O <=> (3S)-3-Hydroxyadipyl-CoA (R06942, EC 4.2.1.17). Catalysed by enoyl-CoA hydratase: CD187_14250.
(8) (3S)-3-Hydroxyadipyl-CoA => 3-Oxoadipyl-CoA. (3S)-3-Hydroxyadipyl-CoA + NAD+ <=> 3-Oxoadipyl-CoA + NADH + H+ (R06941, EC 1.1.1.157). Catalysed by 3-hydroxybutyryl-CoA dehydrogenase: CD187_11830, paaC (CD187_14240).
(9) 3-Oxoadipyl-CoA => Succinyl-CoA. Succinyl-CoA + Acetyl-CoA <=> CoA + 3-Oxoadipyl-CoA (R00829, EC 2.3.1.174). Catalysed by 3-oxo-5,6-didehydrosuberyl-CoA/3-oxoadipyl-CoA thiolase: pcaF.

Reaction sequence 2 (genes listed for only part of it)
(1) trans-Cinnamate => cis-3-(3-Carboxyethenyl)-3,5-cyclohexadiene-1,2-diol. trans-Cinnamate + Oxygen + NADH + H+ <=> cis-3-(3-Carboxyethenyl)-3,5-cyclohexadiene-1,2-diol + NAD+ (R06783, EC 1.14.12.19). Catalysed by 3-phenylpropionate/trans-cinnamate dioxygenase ferredoxin reductase component: CD187_06575; 3-phenylpropionate/trans-cinnamate dioxygenase subunit alpha: CD187_06595; 3-phenylpropionate/trans-cinnamate dioxygenase subunit beta: CD187_06590; 3-phenylpropionate/trans-cinnamate dioxygenase ferredoxin component: CD187_06585.
(2) cis-3-(3-Carboxyethenyl)-3,5-cyclohexadiene-1,2-diol => trans-2,3-Dihydroxycinnamate. cis-3-(3-Carboxyethenyl)-3,5-cyclohexadiene-1,2-diol + NAD+ <=> trans-2,3-Dihydroxycinnamate + NADH + H+ (R06785, EC 1.3.1.87). Catalysed by 2,3-dihydroxy-2,3-dihydrophenylpropionate dehydrogenase: CD187_06580.
(3) From the substrate of step 1: trans-Cinnamate => trans-3-Hydroxycinnamate. Reaction R06781. No gene is listed for this step.
(4) trans-3-Hydroxycinnamate => trans-2,3-Dihydroxycinnamate. trans-3-Hydroxycinnamate + Oxygen + NADH + H+ <=> trans-2,3-Dihydroxycinnamate + H2O + NAD+ (R06787, EC 1.14.13.127). Catalysed by 3-(3-hydroxy-phenyl)propionate hydroxylase: mhpA (CD187_18595).
(5) trans-2,3-Dihydroxycinnamate => 2-Hydroxy-6-ketononatrienedioate. trans-2,3-Dihydroxycinnamate + Oxygen <=> 2-Hydroxy-6-ketononatrienedioate (R06788, EC 1.13.11.16). Catalysed by 2,3-dihydroxyphenylpropionate 1,2-dioxygenase: mhpB (CD187_18590).
(6) 2-Hydroxy-6-ketononatrienedioate => 2-Hydroxy-2,4-pentadienoate. 2-Hydroxy-6-ketononatrienedioate + H2O <=> 2-Hydroxy-2,4-pentadienoate + Fumarate (R06789, EC 3.7.1.14). Catalysed by 2-hydroxy-6-oxonona-2,4-dienedioate hydrolase: CD187_18585.
(7) 2-Hydroxy-2,4-pentadienoate => 4-Hydroxy-2-oxopentanoate. 2-Hydroxy-2,4-pentadienoate + H2O <=> 4-Hydroxy-2-oxopentanoate (R02601, EC 4.2.1.80). Catalysed by 2-keto-4-pentenoate hydratase: CD187_18580.
(8) 4-Hydroxy-2-oxopentanoate => Acetaldehyde. Acetaldehyde + Pyruvate <=> 4-Hydroxy-2-oxopentanoate (R00750, EC 4.1.3.39). Catalysed by 4-hydroxy 2-oxovalerate aldolase: dmpG (CD187_18570).
(9) Acetaldehyde <=> Acetyl-CoA. Acetaldehyde + CoA + NAD+ <=> Acetyl-CoA + NADH + H+ (R00228, EC 1.2.1.10). Catalysed by acetaldehyde dehydrogenase: CD187_18575.

Further reactions
* 3-(2,3-Dihydroxyphenyl)propanoate => 2-Hydroxy-6-oxonona-2,4-diene-1,9-dioate. 3-(2,3-Dihydroxyphenyl)propanoate + Oxygen <=> 2-Hydroxy-6-oxonona-2,4-diene-1,9-dioate (R04376, EC 1.13.11.16). Catalysed by 2,3-dihydroxyphenylpropionate 1,2-dioxygenase: mhpB.
* 2-Hydroxy-6-oxonona-2,4-diene-1,9-dioate => Succinate + 2-Hydroxy-2,4-pentadienoate. 2-Hydroxy-2,4-pentadienoate + Succinate <=> 2-Hydroxy-6-oxonona-2,4-diene-1,9-dioate + H2O (R02603, EC 3.7.1.14). Catalysed by 2-hydroxy-6-oxonona-2,4-dienedioate hydrolase: CD187_18585.
* 3-(3-Hydroxyphenyl)propanoic acid => 3-(2,3-Dihydroxyphenyl)propanoate. 3-(3-Hydroxyphenyl)propanoic acid + Oxygen + NADH + H+ <=> 3-(2,3-Dihydroxyphenyl)propanoate + H2O + NAD+ (R06786, EC 1.14.13.127). Catalysed by 3-(3-hydroxy-phenyl)propionate hydroxylase: mhpA.
* Phenylpropanoate => cis-3-(Carboxy-ethyl)-3,5-cyclo-hexadiene-1,2-diol. Phenylpropanoate + Oxygen + NADH + H+ <=> cis-3-(Carboxy-ethyl)-3,5-cyclo-hexadiene-1,2-diol + NAD+ (R06782, EC 1.14.12.19). Catalysed by 3-phenylpropionate/trans-cinnamate dioxygenase ferredoxin reductase component: CD187_06575; 3-phenylpropionate/trans-cinnamate dioxygenase subunit alpha: CD187_06595; 3-phenylpropionate/trans-cinnamate dioxygenase subunit beta: CD187_06590; 3-phenylpropionate/trans-cinnamate dioxygenase ferredoxin component: CD187_06585.
* cis-3-(Carboxy-ethyl)-3,5-cyclo-hexadiene-1,2-diol => 3-(2,3-Dihydroxyphenyl)propanoate. cis-3-(Carboxy-ethyl)-3,5-cyclo-hexadiene-1,2-diol + NAD+ <=> 3-(2,3-Dihydroxyphenyl)propanoate + NADH + H+ (R06784, EC 1.3.1.87). Catalysed by 2,3-dihydroxy-2,3-dihydrophenylpropionate dehydrogenase: CD187_06580.
* Phenylacetyl-CoA => Phenylacetic acid. Phenylacetyl-CoA + H2O <=> Phenylacetic acid + CoA (R09840, EC 3.1.2.-). Catalysed by acyl-CoA thioesterase: paaD (CD187_14235).
* Phenyllactate <=> Phenylpyruvate. Phenyllactate + NAD+ <=> Phenylpyruvate + NADH + H+ (R01370, EC 1.1.1.237). Catalysed by hydroxycarboxylate dehydrogenase B: CD187_16155.
* Phenylpyruvate <=> L-Phenylalanine. L-Phenylalanine + 2-Oxoglutarate <=> Phenylpyruvate + L-Glutamate (R00694, EC 2.6.1.1, 2.6.1.57, 2.6.1.9). Catalysed by aspartate aminotransferase: CD187_15170; histidinol-phosphate aminotransferase: CD187_09055; aromatic-amino-acid transaminase: CD187_22305.
* D-Phenylalanine => Phenylpyruvate. D-Phenylalanine + H2O + Quinone <=> Phenylpyruvate + Ammonia + Hydroquinone (R01374, EC 1.4.5.1). Catalysed by D-amino-acid dehydrogenase: CD187_10280.
* L-Phenylalanine => N-Acetyl-L-phenylalanine. Acetyl-CoA + L-Phenylalanine <=> CoA + N-Acetyl-L-phenylalanine (R00693, EC 2.3.1.53). Catalysed by L-phenylalanine/L-methionine N-acetyltransferase: CD187_01380.
* L-Phenylalanine => 2-Phenylacetamide. L-Phenylalanine + Oxygen <=> 2-Phenylacetamide + CO2 (R00698, EC 1.11.1.21). Catalysed by catalase-peroxidase: katG (CD187_22960).
* Phenyllactate <=> Phenylpyruvate. Phenyllactate + NADP+ <=> Phenylpyruvate + NADPH + H+ (R01371, EC 1.1.1.237). Catalysed by hydroxycarboxylate dehydrogenase B: CD187_16155.

Name of this pathway: Phenylalanine metabolism - Citrobacter youngae
KEGG pathway cyo00360
Class: Metabolism > Amino acid metabolism

Modules complete in this genome
* Trans-cinnamate degradation, trans-cinnamate => acetyl-CoA (M00545)
* Phenylacetate degradation, phenylaxetate => acetyl-CoA/succinyl-CoA (M00878)
